Galactose metabolism in Rickettsia buchneri ISO7
Subsystem of EMBL GEMs Rickettsia buchneri ISO7, a genome-scale metabolic model of Rickettsia buchneri ISO7. It holds 3 reactions.
The model file names no subsystems; reactions are grouped by the subsystem or pathway that their identifiers have in BiGG, VMH, KEGG or MetaCyc, so a group may be only a fragment of its pathway.

reaction | equation | compartment | EC | gene rule | PMID
Galactose 1 phosphate uridylyltransferase | Alpha-D-Galactose 1-phosphate + H+ + UTP ⇌ Diphosphate + UDPgalactose | cytosol | 2.7.7.64 | - | -
Beta-glucuronidase (tryptophanyl) | H2O + Tryptophanyl-beta-D-glucuronide → D-Glucuronate + H+ + L-Tryptophan | cytosol | - | - | -
Glucuronosyltransferase (tryptophanyl) | L-Tryptophan + UDP-D-glucuronate ⇌ UDP + Tryptophanyl-beta-D-glucuronide | cytosol | - | - | -